Thymidylate biosynthesis in Flavihumibacter rivuli IMCC34838

Genome GCF_018595685.2 (Bacteroidota); 3 of 7 orthologous groups present.

- Dcd, dCTP deaminase (COG0717; EC 3.5.4.13): KJS94_RS01665 (WP_214447020.1, 178 aa)
- Dut, dUTP pyrophosphatase (dUTPase) (COG0756; EC 3.6.1.23): KJS94_RS09855 (WP_214447396.1, 147 aa)
- ThyA, Thymidylate synthase (COG0207; EC 2.1.1.45): KJS94_RS01420 (WP_214446974.1, 264 aa)
Not found in this genome: NrdD (COG1328), Dut2 (COG4508), ThyX (COG1351), Tmk (COG0125)
